Fatty acid biosynthesis - Exiguobacterium antarcticum
KEGG pathway ean00061
Organism: Exiguobacterium antarcticum (Prokaryotes > Bacteria > Bacilli > Exiguobacterium)
Derived from the reference map by orthology, which does not show that the pathway is active here.
Class: Metabolism > Lipid metabolism

## Fatty acid biosynthesis, elongation (module M00083, complete in this genome)
1. Acetyl-[acyl-carrier protein] + Malonyl-[acyl-carrier protein] => Acetoacetyl-[acp]. Acetyl-[acyl-carrier protein] + Malonyl-[acyl-carrier protein] <=> Acetoacetyl-[acp] + CO2 + Acyl-carrier protein (R04355, EC 2.3.1.179). Catalysed by 3-oxoacyl-[acyl-carrier-protein] synthase II: fabF (Eab7_1910).
2. Acetoacetyl-[acp] <=> (3R)-3-Hydroxybutanoyl-[acyl-carrier protein]. (3R)-3-Hydroxybutanoyl-[acyl-carrier protein] + NADP+ <=> Acetoacetyl-[acp] + NADPH + H+ (R04533, EC 1.1.1.100). Catalysed by 3-oxoacyl-[acyl-carrier protein] reductase: fabG (Eab7_1759), Eab7_0993, Eab7_1520, Eab7_2068.
3. (3R)-3-Hydroxybutanoyl-[acyl-carrier protein] <=> But-2-enoyl-[acyl-carrier protein]. (3R)-3-Hydroxybutanoyl-[acyl-carrier protein] <=> But-2-enoyl-[acyl-carrier protein] + H2O (R04428, EC 4.2.1.59). Catalysed by 3-hydroxyacyl-[acyl-carrier-protein] dehydratase: fabZ (Eab7_2463).
4. But-2-enoyl-[acyl-carrier protein] <=> Butyryl-[acp]. Butyryl-[acp] + NAD+ <=> But-2-enoyl-[acyl-carrier protein] + NADH + H+ (R04429, EC 1.3.1.9). Catalysed by enoyl-[acyl-carrier protein] reductase I: fabI (Eab7_1885). Alternatively: Butyryl-[acp] + NADP+ <=> But-2-enoyl-[acyl-carrier protein] + NADPH + H+ (R04430, EC 1.3.1.10). Catalysed by enoyl-[acyl-carrier protein] reductase I: fabI.
5. Butyryl-[acp] + Malonyl-[acyl-carrier protein] => 3-Oxohexanoyl-[acp]. Butyryl-[acp] + Malonyl-[acyl-carrier protein] <=> 3-Oxohexanoyl-[acp] + CO2 + Acyl-carrier protein (R04952, EC 2.3.1.179). Catalysed by 3-oxoacyl-[acyl-carrier-protein] synthase II: fabF.
6. 3-Oxohexanoyl-[acp] <=> (3R)-3-Hydroxyhexanoyl-[acyl-carrier protein]. (3R)-3-Hydroxyhexanoyl-[acyl-carrier protein] + NADP+ <=> 3-Oxohexanoyl-[acp] + NADPH + H+ (R04953, EC 1.1.1.100). Catalysed by 3-oxoacyl-[acyl-carrier protein] reductase: fabG, Eab7_0993, Eab7_1520, Eab7_2068.
7. (3R)-3-Hydroxyhexanoyl-[acyl-carrier protein] <=> trans-Hex-2-enoyl-[acp]. (3R)-3-Hydroxyhexanoyl-[acyl-carrier protein] <=> trans-Hex-2-enoyl-[acp] + H2O (R04954, EC 4.2.1.59). Catalysed by 3-hydroxyacyl-[acyl-carrier-protein] dehydratase: fabZ.
8. trans-Hex-2-enoyl-[acp] <=> Hexanoyl-[acp]. Hexanoyl-[acp] + NAD+ <=> trans-Hex-2-enoyl-[acp] + NADH + H+ (R04955, EC 1.3.1.9). Catalysed by enoyl-[acyl-carrier protein] reductase I: fabI. Alternatively: Hexanoyl-[acp] + NADP+ <=> trans-Hex-2-enoyl-[acp] + NADPH + H+ (R04956, EC 1.3.1.10). Catalysed by enoyl-[acyl-carrier protein] reductase I: fabI.
9. Hexanoyl-[acp] + Malonyl-[acyl-carrier protein] => 3-Oxooctanoyl-[acp]. Hexanoyl-[acp] + Malonyl-[acyl-carrier protein] <=> 3-Oxooctanoyl-[acp] + CO2 + Acyl-carrier protein (R04957, EC 2.3.1.179). Catalysed by 3-oxoacyl-[acyl-carrier-protein] synthase II: fabF.
10. 3-Oxooctanoyl-[acp] <=> (3R)-3-Hydroxyoctanoyl-[acyl-carrier protein]. (3R)-3-Hydroxyoctanoyl-[acyl-carrier protein] + NADP+ <=> 3-Oxooctanoyl-[acp] + NADPH + H+ (R04536, EC 1.1.1.100). Catalysed by 3-oxoacyl-[acyl-carrier protein] reductase: fabG, Eab7_0993, Eab7_1520, Eab7_2068.
11. (3R)-3-Hydroxyoctanoyl-[acyl-carrier protein] <=> trans-Oct-2-enoyl-[acp]. (3R)-3-Hydroxyoctanoyl-[acyl-carrier protein] <=> trans-Oct-2-enoyl-[acp] + H2O (R04537, EC 4.2.1.59). Catalysed by 3-hydroxyacyl-[acyl-carrier-protein] dehydratase: fabZ.
12. trans-Oct-2-enoyl-[acp] <=> Octanoyl-[acp]. Octanoyl-[acp] + NAD+ <=> trans-Oct-2-enoyl-[acp] + NADH + H+ (R04958, EC 1.3.1.9). Catalysed by enoyl-[acyl-carrier protein] reductase I: fabI. Alternatively: Octanoyl-[acp] + NADP+ <=> trans-Oct-2-enoyl-[acp] + NADPH + H+ (R04959, EC 1.3.1.10). Catalysed by enoyl-[acyl-carrier protein] reductase I: fabI.
13. Octanoyl-[acp] + Malonyl-[acyl-carrier protein] => 3-Oxodecanoyl-[acp]. Octanoyl-[acp] + Malonyl-[acyl-carrier protein] <=> 3-Oxodecanoyl-[acp] + CO2 + Acyl-carrier protein (R04960, EC 2.3.1.179). Catalysed by 3-oxoacyl-[acyl-carrier-protein] synthase II: fabF.
14. 3-Oxodecanoyl-[acp] <=> (3R)-3-Hydroxydecanoyl-[acyl-carrier protein]. (3R)-3-Hydroxydecanoyl-[acyl-carrier protein] + NADP+ <=> 3-Oxodecanoyl-[acp] + NADPH (R04534, EC 1.1.1.100). Catalysed by 3-oxoacyl-[acyl-carrier protein] reductase: fabG, Eab7_0993, Eab7_1520, Eab7_2068.
15. (3R)-3-Hydroxydecanoyl-[acyl-carrier protein] <=> trans-Dec-2-enoyl-[acp]. (3R)-3-Hydroxydecanoyl-[acyl-carrier protein] <=> trans-Dec-2-enoyl-[acp] + H2O (R04535, EC 4.2.1.59). Catalysed by 3-hydroxyacyl-[acyl-carrier-protein] dehydratase: fabZ.
16. trans-Dec-2-enoyl-[acp] <=> Decanoyl-[acp]. Decanoyl-[acp] + NAD+ <=> trans-Dec-2-enoyl-[acp] + NADH + H+ (R04961, EC 1.3.1.9). Catalysed by enoyl-[acyl-carrier protein] reductase I: fabI. Alternatively: Decanoyl-[acp] + NADP+ <=> trans-Dec-2-enoyl-[acp] + NADPH + H+ (R04962, EC 1.3.1.10). Catalysed by enoyl-[acyl-carrier protein] reductase I: fabI.
17. Decanoyl-[acp] + Malonyl-[acyl-carrier protein] => 3-Oxododecanoyl-[acp]. Decanoyl-[acp] + Malonyl-[acyl-carrier protein] <=> 3-Oxododecanoyl-[acp] + CO2 + Acyl-carrier protein (R04963, EC 2.3.1.179). Catalysed by 3-oxoacyl-[acyl-carrier-protein] synthase II: fabF.
18. 3-Oxododecanoyl-[acp] <=> (3R)-3-Hydroxydodecanoyl-[acyl-carrier protein]. (3R)-3-Hydroxydodecanoyl-[acyl-carrier protein] + NADP+ <=> 3-Oxododecanoyl-[acp] + NADPH + H+ (R04964, EC 1.1.1.100). Catalysed by 3-oxoacyl-[acyl-carrier protein] reductase: fabG, Eab7_0993, Eab7_1520, Eab7_2068.
19. (3R)-3-Hydroxydodecanoyl-[acyl-carrier protein] <=> trans-Dodec-2-enoyl-[acp]. (3R)-3-Hydroxydodecanoyl-[acyl-carrier protein] <=> trans-Dodec-2-enoyl-[acp] + H2O (R04965, EC 4.2.1.59). Catalysed by 3-hydroxyacyl-[acyl-carrier-protein] dehydratase: fabZ.
20. trans-Dodec-2-enoyl-[acp] <=> Dodecanoyl-[acyl-carrier protein]. Dodecanoyl-[acyl-carrier protein] + NAD+ <=> trans-Dodec-2-enoyl-[acp] + NADH + H+ (R04724, EC 1.3.1.9). Catalysed by enoyl-[acyl-carrier protein] reductase I: fabI. Alternatively: Dodecanoyl-[acyl-carrier protein] + NADP+ <=> trans-Dodec-2-enoyl-[acp] + NADPH + H+ (R04725, EC 1.3.1.10). Catalysed by enoyl-[acyl-carrier protein] reductase I: fabI.
21. Dodecanoyl-[acyl-carrier protein] + Malonyl-[acyl-carrier protein] => 3-Oxotetradecanoyl-[acp]. Dodecanoyl-[acyl-carrier protein] + Malonyl-[acyl-carrier protein] <=> 3-Oxotetradecanoyl-[acp] + CO2 + Acyl-carrier protein (R04726, EC 2.3.1.179). Catalysed by 3-oxoacyl-[acyl-carrier-protein] synthase II: fabF.
22. 3-Oxotetradecanoyl-[acp] <=> (3R)-3-Hydroxytetradecanoyl-[acyl-carrier protein]. (3R)-3-Hydroxytetradecanoyl-[acyl-carrier protein] + NADP+ <=> 3-Oxotetradecanoyl-[acp] + NADPH + H+ (R04566, EC 1.1.1.100). Catalysed by 3-oxoacyl-[acyl-carrier protein] reductase: fabG, Eab7_0993, Eab7_1520, Eab7_2068.
23. (3R)-3-Hydroxytetradecanoyl-[acyl-carrier protein] <=> trans-Tetradec-2-enoyl-[acp]. (3R)-3-Hydroxytetradecanoyl-[acyl-carrier protein] <=> trans-Tetradec-2-enoyl-[acp] + H2O (R04568, EC 4.2.1.59). Catalysed by 3-hydroxyacyl-[acyl-carrier-protein] dehydratase: fabZ.
24. trans-Tetradec-2-enoyl-[acp] <=> Tetradecanoyl-[acp]. Tetradecanoyl-[acp] + NAD+ <=> trans-Tetradec-2-enoyl-[acp] + NADH + H+ (R04966, EC 1.3.1.9). Catalysed by enoyl-[acyl-carrier protein] reductase I: fabI. Alternatively: Tetradecanoyl-[acp] + NADP+ <=> trans-Tetradec-2-enoyl-[acp] + NADPH + H+ (R04967, EC 1.3.1.10). Catalysed by enoyl-[acyl-carrier protein] reductase I: fabI.
25. Tetradecanoyl-[acp] + Malonyl-[acyl-carrier protein] => 3-Oxohexadecanoyl-[acp]. Tetradecanoyl-[acp] + Malonyl-[acyl-carrier protein] <=> 3-Oxohexadecanoyl-[acp] + CO2 + Acyl-carrier protein (R04968, EC 2.3.1.179). Catalysed by 3-oxoacyl-[acyl-carrier-protein] synthase II: fabF.
26. 3-Oxohexadecanoyl-[acp] <=> (3R)-3-Hydroxypalmitoyl-[acyl-carrier protein]. (3R)-3-Hydroxypalmitoyl-[acyl-carrier protein] + NADP+ <=> 3-Oxohexadecanoyl-[acp] + NADPH + H+ (R04543, EC 1.1.1.100). Catalysed by 3-oxoacyl-[acyl-carrier protein] reductase: fabG, Eab7_0993, Eab7_1520, Eab7_2068.
27. (3R)-3-Hydroxypalmitoyl-[acyl-carrier protein] <=> trans-Hexadec-2-enoyl-[acp]. (3R)-3-Hydroxypalmitoyl-[acyl-carrier protein] <=> trans-Hexadec-2-enoyl-[acp] + H2O (R04544, EC 4.2.1.59). Catalysed by 3-hydroxyacyl-[acyl-carrier-protein] dehydratase: fabZ.
28. trans-Hexadec-2-enoyl-[acp] <=> Hexadecanoyl-[acp]. Hexadecanoyl-[acp] + NAD+ <=> trans-Hexadec-2-enoyl-[acp] + NADH + H+ (R04969, EC 1.3.1.9). Catalysed by enoyl-[acyl-carrier protein] reductase I: fabI. Alternatively: Hexadecanoyl-[acp] + NADP+ <=> trans-Hexadec-2-enoyl-[acp] + NADPH + H+ (R04970, EC 1.3.1.10). Catalysed by enoyl-[acyl-carrier protein] reductase I: fabI.

## Fatty acid biosynthesis, initiation (module M00082, complete in this genome)
1. Acetyl-CoA <=> Malonyl-CoA. ATP + Acetyl-CoA + HCO3- <=> ADP + Orthophosphate + Malonyl-CoA (R00742, EC 6.4.1.2). Catalysed by acetyl-CoA carboxylase, biotin carboxylase subunit: accC (Eab7_0871); acetyl-CoA carboxylase carboxyl transferase subunit alpha: accA (Eab7_2059); acetyl-CoA carboxylase carboxyl transferase subunit beta: accD (Eab7_2060); acetyl-CoA carboxylase biotin carboxyl carrier protein: accB (Eab7_0870).
2. Malonyl-CoA => Malonyl-[acyl-carrier protein]. Malonyl-CoA + Acyl-carrier protein <=> CoA + Malonyl-[acyl-carrier protein] (R01626, EC 2.3.1.39). Catalysed by [acyl-carrier-protein] S-malonyltransferase: fabD (Eab7_1760).
3. From the substrate of step 1: Acetyl-CoA => Acetyl-[acyl-carrier protein]. Reaction R01624. No gene is listed for this step.
4. Acetyl-[acyl-carrier protein] + Malonyl-[acyl-carrier protein] => Acetoacetyl-[acp]. Reaction R04355 (fabF), as in step 1 of module M00083.
  Alternative to steps 3-4: Acetyl-CoA + Malonyl-[acyl-carrier protein] => Acetoacetyl-[acp]. Acetyl-CoA + Malonyl-[acyl-carrier protein] <=> Acetoacetyl-[acp] + CoA + CO2 (R10707, EC 2.3.1.180). Catalysed by 3-oxoacyl-[acyl-carrier-protein] synthase III: fabH1 (Eab7_1911).

## Further reactions
  Hexadecanoic acid => Palmitoyl-CoA. ATP + Hexadecanoic acid + CoA <=> AMP + Palmitoyl-CoA + Diphosphate (R01280, EC 6.2.1.3). Catalysed by long-chain-fatty-acid---CoA ligase: Eab7_0693, Eab7_2015.
  Acyl-[acyl-carrier protein] + Malonyl-[acyl-carrier protein] => 3-Oxoacyl-[acyl-carrier protein]. Acyl-[acyl-carrier protein] + Malonyl-[acyl-carrier protein] <=> 3-Oxoacyl-[acyl-carrier protein] + CO2 + Acyl-carrier protein (R02768, EC 2.3.1.179). Catalysed by 3-oxoacyl-[acyl-carrier-protein] synthase II: fabF.
  3-Oxoacyl-[acyl-carrier protein] <=> (3R)-3-Hydroxyacyl-[acyl-carrier protein]. (3R)-3-Hydroxyacyl-[acyl-carrier protein] + NADP+ <=> 3-Oxoacyl-[acyl-carrier protein] + NADPH + H+ (R02767, EC 1.1.1.100). Catalysed by 3-oxoacyl-[acyl-carrier protein] reductase: fabG, Eab7_0993, Eab7_1520, Eab7_2068.
  (3R)-3-Hydroxyacyl-[acyl-carrier protein] <=> trans-2,3-Dehydroacyl-[acyl-carrier protein]. (3R)-3-Hydroxyacyl-[acyl-carrier protein] <=> trans-2,3-Dehydroacyl-[acyl-carrier protein] + H2O (R10208, EC 4.2.1.59). Catalysed by 3-hydroxyacyl-[acyl-carrier-protein] dehydratase: fabZ.
  trans-2,3-Dehydroacyl-[acyl-carrier protein] <=> Acyl-[acyl-carrier protein]. Acyl-[acyl-carrier protein] + NAD+ <=> trans-2,3-Dehydroacyl-[acyl-carrier protein] + NADH + H+ (R01403, EC 1.3.1.9). Catalysed by enoyl-[acyl-carrier protein] reductase I: fabI.
  trans-2,3-Dehydroacyl-[acyl-carrier protein] <=> Acyl-[acyl-carrier protein]. Acyl-[acyl-carrier protein] + NADP+ <=> trans-2,3-Dehydroacyl-[acyl-carrier protein] + NADPH + H+ (R01404, EC 1.3.1.10). Catalysed by enoyl-[acyl-carrier protein] reductase I: fabI.
  Hexadecanoyl-[acp] + Malonyl-[acyl-carrier protein] => 3-Oxostearoyl-[acp]. Hexadecanoyl-[acp] + Malonyl-[acyl-carrier protein] <=> 3-Oxostearoyl-[acp] + Acyl-carrier protein + CO2 (R07762, EC 2.3.1.179). Catalysed by 3-oxoacyl-[acyl-carrier-protein] synthase II: fabF.
  3-Oxostearoyl-[acp] <=> (3R)-3-Hydroxyoctadecanoyl-[acyl-carrier protein]. 3-Oxostearoyl-[acp] + NADPH + H+ <=> (3R)-3-Hydroxyoctadecanoyl-[acyl-carrier protein] + NADP+ (R07763, EC 1.1.1.100). Catalysed by 3-oxoacyl-[acyl-carrier protein] reductase: fabG, Eab7_0993, Eab7_1520, Eab7_2068.
  (3R)-3-Hydroxyoctadecanoyl-[acyl-carrier protein] <=> (2E)-Octadecenoyl-[acp]. (3R)-3-Hydroxyoctadecanoyl-[acyl-carrier protein] <=> (2E)-Octadecenoyl-[acp] + H2O (R07764, EC 2.3.1.-, 4.2.1.-). Catalysed by 3-hydroxyacyl-[acyl-carrier-protein] dehydratase: fabZ.
  (2E)-Octadecenoyl-[acp] <=> Octadecanoyl-[acyl-carrier protein]. (2E)-Octadecenoyl-[acp] + NADH + H+ <=> Octadecanoyl-[acyl-carrier protein] + NAD+ (R07765, EC 1.3.1.9). Catalysed by enoyl-[acyl-carrier protein] reductase I: fabI.
  Octadecanoyl-[acyl-carrier protein] => Oleoyl-[acyl-carrier protein]. Octadecanoyl-[acyl-carrier protein] + 2 Reduced ferredoxin + Oxygen + 2 H+ <=> Oleoyl-[acyl-carrier protein] + 2 Oxidized ferredoxin + 2 H2O (R03370, EC 1.14.19.2). Catalysed by acyl-[acyl-carrier protein] desaturase: Eab7_2235.
  Hexadecanoyl-[acp] => Hexadecenoyl-[acyl-carrier protein]. Hexadecanoyl-[acp] + 2 Reduced ferredoxin + Oxygen + 2 H+ <=> Hexadecenoyl-[acyl-carrier protein] + 2 Oxidized ferredoxin + 2 H2O (R08161, EC 1.14.19.2). Catalysed by acyl-[acyl-carrier protein] desaturase: Eab7_2235.
  Long-chain fatty acid => Long-chain acyl-CoA. ATP + Long-chain fatty acid + CoA <=> AMP + Diphosphate + Long-chain acyl-CoA (R00390, EC 6.2.1.3). Catalysed by long-chain-fatty-acid---CoA ligase: Eab7_0693, Eab7_2015.

## Other genes on the map
  acpP (Eab7_1758): Acyl carrier protein [K02078]

## Modules complete in this genome
  beta-Oxidation, acyl-CoA synthesis (M00086)
  Fatty acid biosynthesis, initiation (M00082)
  Fatty acid biosynthesis, elongation (M00083)
